Organism: Zea mays CML228
Source: MaizeGDB_E2P2_CML228 E2P2 pathway table (computationally predicted pathway/genome database)

Reaction steps:
1. choline + ATP => H+ + phosphocholine + ADP (EC 2.7.1.32)
   enzyme: choline kinase, encoded by Zm00022ab156420, Zm00022ab343420
2. H+ + phosphocholine + CTP => CDP-choline + diphosphate (EC 2.7.7.15)
   enzyme: choline-phosphate cytidylyltransferase, encoded by Zm00022ab024760, Zm00022ab174040, Zm00022ab236390, Zm00022ab421870
3. a 1,2-diacyl-sn-glycerol + CDP-choline => a phosphatidylcholine + CMP + H+ (EC 2.7.8.2)
   enzyme: diacylglycerol cholinephosphotransferase, encoded by Zm00022ab233430, Zm00022ab281370, Zm00022ab283540, Zm00022ab391840

Genes (10): Zm00022ab156420, Zm00022ab343420, Zm00022ab024760, Zm00022ab174040, Zm00022ab236390, Zm00022ab421870, Zm00022ab233430, Zm00022ab281370, Zm00022ab283540, Zm00022ab391840

Pathway name: phosphatidylcholine biosynthesis I

Identifier: PWY3O-450
Synonyms: CDP-choline pathway; Kennedy pathway
Pathway class: Phosphatidylcholine Biosynthesis
Evidence in the reference record: author statement, computational
References: PMID 16807089

Summary (from the reference record of this pathway):
General Background Phosphatidylcholine is one of the major constituents of membrane phospholipids in eukaryotes (see superpathway of phospholipid biosynthesis II (plants)). It is also present in the membranes of some bacteria. The phosphatidylcholine biosynthetic pathways vary among different organisms. At least four alternative routes have been reported in plants (see 1-4 below, [PMID 16666397, 16666464, 11115895, 7998981, 15147879]). Additional routes were reported in animals and yeast (see 1 and 5 below, [PMID 438165, 16246068] and reviewed in [PMID 18204095, 17010666]) and bacteria (see 1, 5 and 6 below, [PMID 10858449, 14756787] and reviewed in [PMID 14663079, 20656373]). 1) The first pathway (depicted here) is a branch of the Kennedy pathway for the de novo biosynthesis of phosphatidylethanolamine (a phosphatidylethanolamine) and phosphatidylcholine (a phosphatidylcholine) in eukaryotes (reviewed in [PMID 20503434]) (see also phosphatidylethanolamine biosynthesis II). 2) The second pathway (phosphatidylcholine biosynthesis II) depends on three consecutive N-methylation steps that are carried out on phospho-bases, phosphoethanolamine, phospho-N-methylethanolamine, and phospho-N-dimethylethanolamine. 3) The third pathway (phosphatidylcholine biosynthesis III) depends on an initial N-methylation with phospho-base phosphoethanolamine, and followed by two downstream N-methylations on phosphatidyl-bases, phosphatidyl-N-methylethanolamine and phosphatidyl-N-dimethylethanolamine. In plants, phosphatidyl-N-methylethanolamine is believed to be derived from CDP-methylethanolamine, whereas in animals, it is a direct methylation product from phosphatidylethanolamine [PMID 438165]. 4) The fourth pathway (phosphatidylcholine biosynthesis IV) depends on two N-methylations with phospho-base phosphoethanolamine and phospho-N-methylethanolamine, followed by a downstream N-methylation on phosphatidyl-base phosphatidyl-N-dimethylethanolamine. 5) The fifth pathway (phosphatidylcholine biosynthesis V) depends on the direct conversion of the phosphatidyl-base phosphatidylethanolamine to phosphatidylcholine by successive methylations. 6) The sixth pathway (phosphatidylcholine biosynthesis VI) involves a one-step direct condensation of choline with CDP-diacylglycerol to form phosphatidylcholine by the bacterial enzyme phosphatidylcholine synthase (EC 2.7.8.24). About This Pathway This pathway depends on choline kinase and on the availability of choline. Animals obtain choline, an essential nutrient, primarily from the diet. They can also produce choline by conversion of phosphatidylethanolamine to phosphatidylcholine (see 5 above) followed by catabolism of phosphatidylcholine to choline (see pathway phospholipases) (reviewed in [PMID 18204095]). The yeast Saccharomyces cerevisiae also utilizes the pathway shown here, although the methylation pathway shown in phosphatidylcholine biosynthesis V is its primary pathway. In the pathway shown here, either exogenous choline is taken up by active transport, or endogenous choline can be obtained from phosphatidylcholine turnover (reviewed in [PMID 17010666, 16246068]). It is generally accepted that plants produce phosphatidylcholine via a mixed CDP-choline and methylation pathway (in [PMID 15147879]) (see pathway superpathway of phosphatidylcholine biosynthesis). Choline kinase activity has been reported from a number of plants such as Arabidopsis [PMID 15147879], soybean [PMID 8934624] and castor bean [PMID 2925673]. In Arabidopsis, this pathway is significant when the plants are under salt stress [PMID 2925673]. In addition, this pathway has been identified in the bacterium Treponema denticola [PMID 14756787].
